# Protein biosynthesis > translation elongation > eEF5(eIF5A) poly-P/G elongation factor

Organism: Chondrus crispus
Source: MapMan bin assignment (Mercator4 X4, Ensembl Plants 39)

Genes assigned to this bin (1):
- CHC_T00009569001 (Translation initiation factor eIF5A)

Identifier: 17.4.5
Parent bin: Protein biosynthesis > translation elongation
